Glycolysis in Pelagomonas calceolata

Class: Carbohydrate degradation. Proteins placed by automatic annotation (unreviewed entries).

Sub-pathway: D-glyceraldehyde 3-phosphate and glycerone phosphate from D-glucose
Step 2 of 4: glucose-6-phosphate isomerase (EC 5.3.1.9). Genes: pgi (PECAL_2P12660, A0A7S4EAS2), pgi (PECAL_2P27250, A0A8J2SDI1), pgi (PECAL_5P04620, A0A8J2SMI3)
  alpha-D-glucose 6-phosphate = beta-D-fructose 6-phosphate [RHEA:11816]
Step 3 of 4: diphosphate--fructose-6-phosphate 1-phosphotransferase (EC 2.7.1.90). Genes: PECAL_6P13410 (A0A8J2T286)
  beta-D-fructose 6-phosphate + diphosphate = beta-D-fructose 1,6-bisphosphate + phosphate + H(+) [RHEA:13613]
Step 3 of 4: 6-phosphofructokinase (EC 2.7.1.11). Genes: PECAL_3P23270 (A0A6S8SG03), PECAL_6P16000 (A0A8J2STL8)
  beta-D-fructose 6-phosphate + ATP = beta-D-fructose 1,6-bisphosphate + ADP + H(+) [RHEA:16109]
Step 4 of 4: fructose-bisphosphate aldolase (EC 4.1.2.13). Genes: PECAL_1P30670 (A0A8J2S7Y7), PECAL_4P05500 (A0A8J2X0B5)
  beta-D-fructose 1,6-bisphosphate = D-glyceraldehyde 3-phosphate + dihydroxyacetone phosphate [RHEA:14729]

Sub-pathway: D-glyceraldehyde 3-phosphate from glycerone phosphate
Step 1 of 1: triose-phosphate isomerase (EC 5.3.1.1). Genes: PECAL_6P00810 (A0A6S8WJ51), PECAL_1P24830 (A0A7S4A1D2), PECAL_3P02180 (A0A8J2SPP3), PECAL_5P13720 (A0A8J2X1U3)
  D-glyceraldehyde 3-phosphate = dihydroxyacetone phosphate [RHEA:18585]

Sub-pathway: pyruvate from D-glyceraldehyde 3-phosphate
Step 2 of 5: phosphoglycerate kinase (EC 2.7.2.3). Genes: PECAL_4P12390 (A0A7S3ZYQ4), PECAL_1P27340 (A0A7S4E910), PECAL_4P15220 (A0A8J2WNG7)
  (2R)-3-phosphoglycerate + ATP = (2R)-3-phospho-glyceroyl phosphate + ADP [RHEA:14801]
Step 5 of 5: pyruvate kinase (EC 2.7.1.40). Genes: PECAL_3P21260 (A0A7S3ZP39), PECAL_2P18550 (A0A7S4E471), PECAL_5P05810 (A0A7S4E4E5), PECAL_1P26180 (A0A8J2S693), PECAL_5P20140 (A0A8J2SVT4), PECAL_6P08570 (A0A8J2WSL9)
  pyruvate + ATP = phosphoenolpyruvate + ADP + H(+) [RHEA:18157]

Not placed at a step:
Other members. Genes: PECAL_5P20610 (A0A7S4A817), PECAL_1P30040 (A0A7S4E7G4), PECAL_1P03890 (A0A8J2S6K2), PECAL_3P26740 (A0A8J2SQV2), PECAL_5P10620 (A0A8J2SWR2), PECAL_5P10780 (A0A8J2WQJ7), PECAL_2P20670 (A0A8J2X082)
